Organism: Photobacterium indicum. Proteins placed by automatic annotation (unreviewed entries).

Sub-pathway: formate from pyruvate
Step 1 of 1: formate C-acetyltransferase (EC 2.3.1.54). Genes: pflB (C9J47_13810, A0A2T3L838), pflB (C9J47_02080, A0A2T3LDE3)
  formate + acetyl-CoA = pyruvate + CoA [RHEA:11844]

Pathway: pyruvate fermentation (fermentation) in Photobacterium indicum.
